Pathway: Glycolysis / Gluconeogenesis - Berryella intestinalis
KEGG pathway cbac00010
Organism: Berryella intestinalis (Prokaryotes > Bacteria > Actinomycetota > Berryella)
Genes are placed on KEGG's reference pathway by orthology. The organism may not use every step.
Only part of this genome's gene assignments is listed here.
Class: Metabolism > Carbohydrate metabolism

Glycolysis (Embden-Meyerhof pathway), glucose => pyruvate (module M00001, partly present)
Step 1: alpha-D-Glucose => alpha-D-Glucose 6-phosphate. ATP + alpha-D-Glucose <=> ADP + alpha-D-Glucose 6-phosphate (R01786, EC 2.7.1.2). Catalysed by glucokinase: JI75_06555.
Step 2: alpha-D-Glucose 6-phosphate <=> D-Fructose 6-phosphate (R13199, EC 5.3.1.9). Catalysed by glucose-6-phosphate isomerase: JI75_07950.
Step 3: D-Fructose 6-phosphate => D-Fructose 1,6-bisphosphate. Reaction R00756 or R05805.
Step 4: D-Fructose 1,6-bisphosphate <=> Glycerone phosphate + D-Glyceraldehyde 3-phosphate (R01068, EC 4.1.2.13). Catalysed by fructose-bisphosphate aldolase / 6-deoxy-5-ketofructose 1-phosphate synthase: JI75_01080.
Step 5: Glycerone phosphate <=> D-Glyceraldehyde 3-phosphate. D-Glyceraldehyde 3-phosphate <=> Glycerone phosphate (R01015, EC 5.3.1.1). Catalysed by triosephosphate isomerase (TIM): tpiA (JI75_03525).
Step 6: D-Glyceraldehyde 3-phosphate <=> 3-Phospho-D-glyceroyl phosphate. D-Glyceraldehyde 3-phosphate + Orthophosphate + NAD+ <=> 3-Phospho-D-glyceroyl phosphate + NADH + H+ (R01061, EC 1.2.1.12). Catalysed by glyceraldehyde 3-phosphate dehydrogenase (phosphorylating): JI75_03515.
Step 7: 3-Phospho-D-glyceroyl phosphate <=> 3-Phospho-D-glycerate. ATP + 3-Phospho-D-glycerate <=> ADP + 3-Phospho-D-glyceroyl phosphate (R01512, EC 2.7.2.3). Catalysed by phosphoglycerate kinase: pgk (JI75_03520).
Step 8: 3-Phospho-D-glycerate <=> 2-Phospho-D-glycerate. 2-Phospho-D-glycerate <=> 3-Phospho-D-glycerate (R01518, EC 5.4.2.12). Catalysed by 2,3-bisphosphoglycerate-independent phosphoglycerate mutase: JI75_03530.
Step 9: 2-Phospho-D-glycerate <=> Phosphoenolpyruvate. 2-Phospho-D-glycerate <=> Phosphoenolpyruvate + H2O (R00658, EC 4.2.1.11). Catalysed by enolase 1/2/3: eno (JI75_07045).
Step 10: Phosphoenolpyruvate => Pyruvate. Reaction R00200.

Further reactions
  D-Fructose 1,6-bisphosphate => D-Fructose 6-phosphate. D-Fructose 1,6-bisphosphate + H2O <=> D-Fructose 6-phosphate + Orthophosphate (R00762, EC 3.1.3.11). Catalysed by fructose-1,6-bisphosphatase II / sedoheptulose-1,7-bisphosphatase: JI75_03870.
  Pyruvate <=> Acetyl-CoA. 2 Reduced ferredoxin + Acetyl-CoA + CO2 + 2 H+ <=> 2 Oxidized ferredoxin + Pyruvate + CoA (R01196, EC 1.2.7.1). Catalysed by pyruvate-ferredoxin/flavodoxin oxidoreductase: JI75_06520.
  beta-D-Glucose => beta-D-Glucose 6-phosphate. ATP + beta-D-Glucose <=> ADP + beta-D-Glucose 6-phosphate (R01600, EC 2.7.1.2). Catalysed by glucokinase: JI75_06555.
  alpha-D-Glucose 6-phosphate <=> beta-D-Glucose 6-phosphate (R02739, EC 5.3.1.9). Catalysed by glucose-6-phosphate isomerase: JI75_07950.
  alpha-D-Glucose 6-phosphate <=> beta-D-Fructose 6-phosphate (R02740, EC 5.3.1.9). Catalysed by glucose-6-phosphate isomerase: JI75_07950.
  Pyruvate <=> Phosphoenolpyruvate. ATP + Pyruvate + Orthophosphate <=> AMP + Phosphoenolpyruvate + Diphosphate (R00206, EC 2.7.9.1). Catalysed by pyruvate, orthophosphate dikinase: JI75_03395.
  Acetaldehyde <=> Acetate. Acetaldehyde + NAD+ + H2O <=> Acetate + NADH + H+ (R00710, EC 1.2.1.3). Catalysed by aldehyde dehydrogenase (NAD+): JI75_06690.
  (S)-Lactate <=> Pyruvate. (S)-Lactate + NAD+ <=> Pyruvate + NADH + H+ (R00703, EC 1.1.1.27). Catalysed by L-lactate dehydrogenase: JI75_07160.
  D-Glucose 1-phosphate <=> alpha-D-Glucose 6-phosphate (R00959, EC 5.4.2.2). Catalysed by phosphoglucomutase: JI75_08755.

Modules complete in this genome
  Pyruvate oxidation, pyruvate => acetyl-CoA (M00307)
